MapMan bin: Protein modification > lipidation > Cys-linked S-acylation > group-A protein S-acyltransferase activities > protein S-acyltransferase (PAT1-9)
Species: Physcomitrium patens
Database: MapMan bin assignment (MapMan store resource 542)
Identifier: 18.3.3.1.1
Parent bin: Protein modification > lipidation > Cys-linked S-acylation > group-A protein S-acyltransferase activities

Genes assigned to this bin (3):
- pp3c14_14250v3.1
- pp3c17_5900v3.1
- pp3c14_14940v3.1
